Glycerol degradation via glycerol kinase pathway in Halodesulfovibrio spirochaetisodalis

Class: Polyol metabolism. Proteins placed by automatic annotation (unreviewed entries).

Sub-pathway: sn-glycerol 3-phosphate from glycerol
Step 1 of 1: glycerol kinase (EC 2.7.1.30). Genes: glpK (SP90_04005, A0A1B7XJV9)
  glycerol + ATP = sn-glycerol 3-phosphate + ADP + H(+) [RHEA:21644]
